A KEGG organism pathway
Organism: Streptococcus australis (Prokaryotes > Bacteria > Bacilli > Streptococcus)
Derived from the reference map by orthology, which does not show that the pathway is active here.

[Reaction sequence 1]
Step 1: Acetyl-[acyl-carrier protein] + Malonyl-[acyl-carrier protein] => Acetoacetyl-[acp]. Acetyl-[acyl-carrier protein] + Malonyl-[acyl-carrier protein] <=> Acetoacetyl-[acp] + CO2 + Acyl-carrier protein (R04355, EC 2.3.1.179). Catalysed by 3-oxoacyl-[acyl-carrier-protein] synthase II: fabF (NCTC3168_00323).
Step 2: Acetoacetyl-[acp] <=> (3R)-3-Hydroxybutanoyl-[acyl-carrier protein]. (3R)-3-Hydroxybutanoyl-[acyl-carrier protein] + NADP+ <=> Acetoacetyl-[acp] + NADPH + H+ (R04533, EC 1.1.1.100). Catalysed by 3-oxoacyl-[acyl-carrier protein] reductase: cpnA (NCTC3168_00134), fabG (NCTC3168_00324).
Step 3: (3R)-3-Hydroxybutanoyl-[acyl-carrier protein] <=> But-2-enoyl-[acyl-carrier protein]. (3R)-3-Hydroxybutanoyl-[acyl-carrier protein] <=> But-2-enoyl-[acyl-carrier protein] + H2O (R04428, EC 4.2.1.59). Catalysed by 3-hydroxyacyl-[acyl-carrier-protein] dehydratase: fabZ (NCTC3168_00321).
Step 4: But-2-enoyl-[acyl-carrier protein] <=> Butyryl-[acp]. Butyryl-[acp] + NAD+ <=> But-2-enoyl-[acyl-carrier protein] + NADH + H+ (R04429, EC 1.3.1.9). Catalysed by enoyl-[acyl-carrier protein] reductase II: fabK (NCTC3168_00326).
Step 5: Butyryl-[acp] + Malonyl-[acyl-carrier protein] => 3-Oxohexanoyl-[acp]. Butyryl-[acp] + Malonyl-[acyl-carrier protein] <=> 3-Oxohexanoyl-[acp] + CO2 + Acyl-carrier protein (R04952, EC 2.3.1.179). Catalysed by 3-oxoacyl-[acyl-carrier-protein] synthase II: fabF.
Step 6: 3-Oxohexanoyl-[acp] <=> (3R)-3-Hydroxyhexanoyl-[acyl-carrier protein]. (3R)-3-Hydroxyhexanoyl-[acyl-carrier protein] + NADP+ <=> 3-Oxohexanoyl-[acp] + NADPH + H+ (R04953, EC 1.1.1.100). Catalysed by 3-oxoacyl-[acyl-carrier protein] reductase: cpnA, fabG.
Step 7: (3R)-3-Hydroxyhexanoyl-[acyl-carrier protein] <=> trans-Hex-2-enoyl-[acp]. (3R)-3-Hydroxyhexanoyl-[acyl-carrier protein] <=> trans-Hex-2-enoyl-[acp] + H2O (R04954, EC 4.2.1.59). Catalysed by 3-hydroxyacyl-[acyl-carrier-protein] dehydratase: fabZ.
Step 8: trans-Hex-2-enoyl-[acp] <=> Hexanoyl-[acp]. Hexanoyl-[acp] + NAD+ <=> trans-Hex-2-enoyl-[acp] + NADH + H+ (R04955, EC 1.3.1.9). Catalysed by enoyl-[acyl-carrier protein] reductase II: fabK.
Step 9: Hexanoyl-[acp] + Malonyl-[acyl-carrier protein] => 3-Oxooctanoyl-[acp]. Hexanoyl-[acp] + Malonyl-[acyl-carrier protein] <=> 3-Oxooctanoyl-[acp] + CO2 + Acyl-carrier protein (R04957, EC 2.3.1.179). Catalysed by 3-oxoacyl-[acyl-carrier-protein] synthase II: fabF.
Step 10: 3-Oxooctanoyl-[acp] <=> (3R)-3-Hydroxyoctanoyl-[acyl-carrier protein]. (3R)-3-Hydroxyoctanoyl-[acyl-carrier protein] + NADP+ <=> 3-Oxooctanoyl-[acp] + NADPH + H+ (R04536, EC 1.1.1.100). Catalysed by 3-oxoacyl-[acyl-carrier protein] reductase: cpnA, fabG.
Step 11: (3R)-3-Hydroxyoctanoyl-[acyl-carrier protein] <=> trans-Oct-2-enoyl-[acp]. (3R)-3-Hydroxyoctanoyl-[acyl-carrier protein] <=> trans-Oct-2-enoyl-[acp] + H2O (R04537, EC 4.2.1.59). Catalysed by 3-hydroxyacyl-[acyl-carrier-protein] dehydratase: fabZ.
Step 12: trans-Oct-2-enoyl-[acp] <=> Octanoyl-[acp]. Octanoyl-[acp] + NAD+ <=> trans-Oct-2-enoyl-[acp] + NADH + H+ (R04958, EC 1.3.1.9). Catalysed by enoyl-[acyl-carrier protein] reductase II: fabK.
Step 13: Octanoyl-[acp] + Malonyl-[acyl-carrier protein] => 3-Oxodecanoyl-[acp]. Octanoyl-[acp] + Malonyl-[acyl-carrier protein] <=> 3-Oxodecanoyl-[acp] + CO2 + Acyl-carrier protein (R04960, EC 2.3.1.179). Catalysed by 3-oxoacyl-[acyl-carrier-protein] synthase II: fabF.
Step 14: 3-Oxodecanoyl-[acp] <=> (3R)-3-Hydroxydecanoyl-[acyl-carrier protein]. (3R)-3-Hydroxydecanoyl-[acyl-carrier protein] + NADP+ <=> 3-Oxodecanoyl-[acp] + NADPH (R04534, EC 1.1.1.100). Catalysed by 3-oxoacyl-[acyl-carrier protein] reductase: cpnA, fabG.
Step 15: (3R)-3-Hydroxydecanoyl-[acyl-carrier protein] <=> trans-Dec-2-enoyl-[acp]. (3R)-3-Hydroxydecanoyl-[acyl-carrier protein] <=> trans-Dec-2-enoyl-[acp] + H2O (R04535, EC 4.2.1.59). Catalysed by 3-hydroxyacyl-[acyl-carrier-protein] dehydratase: fabZ.
Step 16: trans-Dec-2-enoyl-[acp] <=> Decanoyl-[acp]. Decanoyl-[acp] + NAD+ <=> trans-Dec-2-enoyl-[acp] + NADH + H+ (R04961, EC 1.3.1.9). Catalysed by enoyl-[acyl-carrier protein] reductase II: fabK.
Step 17: Decanoyl-[acp] + Malonyl-[acyl-carrier protein] => 3-Oxododecanoyl-[acp]. Decanoyl-[acp] + Malonyl-[acyl-carrier protein] <=> 3-Oxododecanoyl-[acp] + CO2 + Acyl-carrier protein (R04963, EC 2.3.1.179). Catalysed by 3-oxoacyl-[acyl-carrier-protein] synthase II: fabF.
Step 18: 3-Oxododecanoyl-[acp] <=> (3R)-3-Hydroxydodecanoyl-[acyl-carrier protein]. (3R)-3-Hydroxydodecanoyl-[acyl-carrier protein] + NADP+ <=> 3-Oxododecanoyl-[acp] + NADPH + H+ (R04964, EC 1.1.1.100). Catalysed by 3-oxoacyl-[acyl-carrier protein] reductase: cpnA, fabG.
Step 19: (3R)-3-Hydroxydodecanoyl-[acyl-carrier protein] <=> trans-Dodec-2-enoyl-[acp]. (3R)-3-Hydroxydodecanoyl-[acyl-carrier protein] <=> trans-Dodec-2-enoyl-[acp] + H2O (R04965, EC 4.2.1.59). Catalysed by 3-hydroxyacyl-[acyl-carrier-protein] dehydratase: fabZ.
Step 20: trans-Dodec-2-enoyl-[acp] <=> Dodecanoyl-[acyl-carrier protein]. Dodecanoyl-[acyl-carrier protein] + NAD+ <=> trans-Dodec-2-enoyl-[acp] + NADH + H+ (R04724, EC 1.3.1.9). Catalysed by enoyl-[acyl-carrier protein] reductase II: fabK.
Step 21: Dodecanoyl-[acyl-carrier protein] + Malonyl-[acyl-carrier protein] => 3-Oxotetradecanoyl-[acp]. Dodecanoyl-[acyl-carrier protein] + Malonyl-[acyl-carrier protein] <=> 3-Oxotetradecanoyl-[acp] + CO2 + Acyl-carrier protein (R04726, EC 2.3.1.179). Catalysed by 3-oxoacyl-[acyl-carrier-protein] synthase II: fabF.
Step 22: 3-Oxotetradecanoyl-[acp] <=> (3R)-3-Hydroxytetradecanoyl-[acyl-carrier protein]. (3R)-3-Hydroxytetradecanoyl-[acyl-carrier protein] + NADP+ <=> 3-Oxotetradecanoyl-[acp] + NADPH + H+ (R04566, EC 1.1.1.100). Catalysed by 3-oxoacyl-[acyl-carrier protein] reductase: cpnA, fabG.
Step 23: (3R)-3-Hydroxytetradecanoyl-[acyl-carrier protein] <=> trans-Tetradec-2-enoyl-[acp]. (3R)-3-Hydroxytetradecanoyl-[acyl-carrier protein] <=> trans-Tetradec-2-enoyl-[acp] + H2O (R04568, EC 4.2.1.59). Catalysed by 3-hydroxyacyl-[acyl-carrier-protein] dehydratase: fabZ.
Step 24: trans-Tetradec-2-enoyl-[acp] <=> Tetradecanoyl-[acp]. Tetradecanoyl-[acp] + NAD+ <=> trans-Tetradec-2-enoyl-[acp] + NADH + H+ (R04966, EC 1.3.1.9). Catalysed by enoyl-[acyl-carrier protein] reductase II: fabK.
Step 25: Tetradecanoyl-[acp] + Malonyl-[acyl-carrier protein] => 3-Oxohexadecanoyl-[acp]. Tetradecanoyl-[acp] + Malonyl-[acyl-carrier protein] <=> 3-Oxohexadecanoyl-[acp] + CO2 + Acyl-carrier protein (R04968, EC 2.3.1.179). Catalysed by 3-oxoacyl-[acyl-carrier-protein] synthase II: fabF.
Step 26: 3-Oxohexadecanoyl-[acp] <=> (3R)-3-Hydroxypalmitoyl-[acyl-carrier protein]. (3R)-3-Hydroxypalmitoyl-[acyl-carrier protein] + NADP+ <=> 3-Oxohexadecanoyl-[acp] + NADPH + H+ (R04543, EC 1.1.1.100). Catalysed by 3-oxoacyl-[acyl-carrier protein] reductase: cpnA, fabG.
Step 27: (3R)-3-Hydroxypalmitoyl-[acyl-carrier protein] <=> trans-Hexadec-2-enoyl-[acp]. (3R)-3-Hydroxypalmitoyl-[acyl-carrier protein] <=> trans-Hexadec-2-enoyl-[acp] + H2O (R04544, EC 4.2.1.59). Catalysed by 3-hydroxyacyl-[acyl-carrier-protein] dehydratase: fabZ.
Step 28: trans-Hexadec-2-enoyl-[acp] <=> Hexadecanoyl-[acp]. Hexadecanoyl-[acp] + NAD+ <=> trans-Hexadec-2-enoyl-[acp] + NADH + H+ (R04969, EC 1.3.1.9). Catalysed by enoyl-[acyl-carrier protein] reductase II: fabK.

[Reaction sequence 2 (genes listed for only part of it)]
Step 1: Acetyl-CoA <=> Malonyl-CoA. ATP + Acetyl-CoA + HCO3- <=> ADP + Orthophosphate + Malonyl-CoA (R00742, EC 6.4.1.2). Catalysed by acetyl-CoA carboxylase, biotin carboxylase subunit: accC (NCTC3168_00320); acetyl-CoA carboxylase carboxyl transferase subunit alpha: accA (NCTC3168_00318); acetyl-CoA carboxylase carboxyl transferase subunit beta: accD (NCTC3168_00319); acetyl-CoA carboxylase biotin carboxyl carrier protein: accB (NCTC3168_00322).
Step 2: Malonyl-CoA => Malonyl-[acyl-carrier protein]. Malonyl-CoA + Acyl-carrier protein <=> CoA + Malonyl-[acyl-carrier protein] (R01626, EC 2.3.1.39). Catalysed by [acyl-carrier-protein] S-malonyltransferase: fabD (NCTC3168_00325).
Step 3: From the substrate of step 1: Acetyl-CoA => Acetyl-[acyl-carrier protein]. Reaction R01624. No gene is listed for this step.
Step 4: Acetyl-[acyl-carrier protein] + Malonyl-[acyl-carrier protein] => Acetoacetyl-[acp]. Reaction R04355 (fabF), as in step 1 of reaction sequence 1.
  Alternative to steps 3-4: Acetyl-CoA + Malonyl-[acyl-carrier protein] => Acetoacetyl-[acp]. Acetyl-CoA + Malonyl-[acyl-carrier protein] <=> Acetoacetyl-[acp] + CoA + CO2 (R10707, EC 2.3.1.180). Catalysed by 3-oxoacyl-[acyl-carrier-protein] synthase III: fabH2 (NCTC3168_00329), fabH (NCTC3168_01688).

[Further reactions]
  Acyl-[acyl-carrier protein] + Malonyl-[acyl-carrier protein] => 3-Oxoacyl-[acyl-carrier protein]. Acyl-[acyl-carrier protein] + Malonyl-[acyl-carrier protein] <=> 3-Oxoacyl-[acyl-carrier protein] + CO2 + Acyl-carrier protein (R02768, EC 2.3.1.179). Catalysed by 3-oxoacyl-[acyl-carrier-protein] synthase II: fabF.
  3-Oxoacyl-[acyl-carrier protein] <=> (3R)-3-Hydroxyacyl-[acyl-carrier protein]. (3R)-3-Hydroxyacyl-[acyl-carrier protein] + NADP+ <=> 3-Oxoacyl-[acyl-carrier protein] + NADPH + H+ (R02767, EC 1.1.1.100). Catalysed by 3-oxoacyl-[acyl-carrier protein] reductase: cpnA, fabG.
  (3R)-3-Hydroxyacyl-[acyl-carrier protein] <=> trans-2,3-Dehydroacyl-[acyl-carrier protein]. (3R)-3-Hydroxyacyl-[acyl-carrier protein] <=> trans-2,3-Dehydroacyl-[acyl-carrier protein] + H2O (R10208, EC 4.2.1.59). Catalysed by 3-hydroxyacyl-[acyl-carrier-protein] dehydratase: fabZ.
  trans-2,3-Dehydroacyl-[acyl-carrier protein] <=> Acyl-[acyl-carrier protein]. Acyl-[acyl-carrier protein] + NAD+ <=> trans-2,3-Dehydroacyl-[acyl-carrier protein] + NADH + H+ (R01403, EC 1.3.1.9). Catalysed by enoyl-[acyl-carrier protein] reductase II: fabK.
  Hexadecanoyl-[acp] + Malonyl-[acyl-carrier protein] => 3-Oxostearoyl-[acp]. Hexadecanoyl-[acp] + Malonyl-[acyl-carrier protein] <=> 3-Oxostearoyl-[acp] + Acyl-carrier protein + CO2 (R07762, EC 2.3.1.179). Catalysed by 3-oxoacyl-[acyl-carrier-protein] synthase II: fabF.
  3-Oxostearoyl-[acp] <=> (3R)-3-Hydroxyoctadecanoyl-[acyl-carrier protein]. 3-Oxostearoyl-[acp] + NADPH + H+ <=> (3R)-3-Hydroxyoctadecanoyl-[acyl-carrier protein] + NADP+ (R07763, EC 1.1.1.100). Catalysed by 3-oxoacyl-[acyl-carrier protein] reductase: cpnA, fabG.
  (3R)-3-Hydroxyoctadecanoyl-[acyl-carrier protein] <=> (2E)-Octadecenoyl-[acp]. (3R)-3-Hydroxyoctadecanoyl-[acyl-carrier protein] <=> (2E)-Octadecenoyl-[acp] + H2O (R07764, EC 2.3.1.-, 4.2.1.-). Catalysed by 3-hydroxyacyl-[acyl-carrier-protein] dehydratase: fabZ.
  (2E)-Octadecenoyl-[acp] <=> Octadecanoyl-[acyl-carrier protein]. (2E)-Octadecenoyl-[acp] + NADH + H+ <=> Octadecanoyl-[acyl-carrier protein] + NAD+ (R07765, EC 1.3.1.9). Catalysed by enoyl-[acyl-carrier protein] reductase II: fabK.
  trans-Dec-2-enoyl-[acp] <=> cis-Dec-3-enoyl-[acp] (R07639, EC 5.3.3.14). Catalysed by trans-2-decenoyl-[acyl-carrier protein] isomerase: phaB (NCTC3168_00331).

[Compounds on the reference map, across all species]
Acetyl-CoA; Malonyl-CoA; Palmitoyl-CoA; Acyl-[acyl-carrier protein]; Acyl-carrier protein; Hexadecanoic acid; Malonate; Long-chain fatty acid; 3-Oxoacyl-[acyl-carrier protein]; trans-2,3-Dehydroacyl-[acyl-carrier protein]; (9Z)-Octadecenoic acid; Oleoyl-[acyl-carrier protein]; Malonyl-[acyl-carrier protein]; (3R)-3-Hydroxyacyl-[acyl-carrier protein]; Octadecanoic acid; Decanoic acid; Dodecanoic acid; Long-chain acyl-CoA; Acetyl-[acyl-carrier protein]; Octadecanoyl-[acyl-carrier protein]; cis-Dec-3-enoyl-[acp]; But-2-enoyl-[acyl-carrier protein]; (3R)-3-Hydroxybutanoyl-[acyl-carrier protein]; (3R)-3-Hydroxydecanoyl-[acyl-carrier protein]; (3R)-3-Hydroxyoctanoyl-[acyl-carrier protein]; (3R)-3-Hydroxypalmitoyl-[acyl-carrier protein]; (3R)-3-Hydroxytetradecanoyl-[acyl-carrier protein]; Dodecanoyl-[acyl-carrier protein]; Acetoacetyl-[acp]; Butyryl-[acp]; 3-Oxohexanoyl-[acp]; (3R)-3-Hydroxyhexanoyl-[acyl-carrier protein]; trans-Hex-2-enoyl-[acp]; Hexanoyl-[acp]; 3-Oxooctanoyl-[acp]; trans-Oct-2-enoyl-[acp]; Octanoyl-[acp]; 3-Oxodecanoyl-[acp]; trans-Dec-2-enoyl-[acp]; Decanoyl-[acp]; 3-Oxododecanoyl-[acp]; (3R)-3-Hydroxydodecanoyl-[acyl-carrier protein]; trans-Dodec-2-enoyl-[acp]; 3-Oxotetradecanoyl-[acp]; trans-Tetradec-2-enoyl-[acp]; Tetradecanoyl-[acp]; 3-Oxohexadecanoyl-[acp]; trans-Hexadec-2-enoyl-[acp]; Hexadecanoyl-[acp]; Octanoic acid; Tetradecanoic acid; (9Z)-Hexadecenoic acid; 3-Oxostearoyl-[acp]; (3R)-3-Hydroxyoctadecanoyl-[acyl-carrier protein]; (2E)-Octadecenoyl-[acp]; Hexadecenoyl-[acyl-carrier protein]; Long-chain acyl-[acyl-carrier protein]; n-7 Unsaturated acyl-[acyl-carrier protein]

This pathway is Fatty acid biosynthesis - Streptococcus australis.
KEGG pathway saup00061
Class: Metabolism > Lipid metabolism

[Modules complete in this genome]
  Fatty acid biosynthesis, initiation (M00082)
  Fatty acid biosynthesis, elongation (M00083)

[Related pathways]
  Citrate cycle (TCA cycle); Glycerolipid metabolism; Glycerophospholipid metabolism; Pyruvate metabolism; Lipoic acid metabolism
